Tetrahydrofolate interconversion in Rufibacter immobilis

Class: One-carbon metabolism. Proteins placed by automatic annotation (unreviewed entries).

Member: glycine hydroxymethyltransferase (EC 2.1.2.1). Genes: glyA (EFA69_03325, A0A3M9N4K8)
  (6R)-5,10-methylene-5,6,7,8-tetrahydrofolate + glycine + H2O = (6S)-5,6,7,8-tetrahydrofolate + L-serine [RHEA:15481]
Member: methylenetetrahydrofolate reductase (NADH) (EC 1.5.1.54); methylenetetrahydrofolate reductase [NAD(P)H] (EC 1.5.1.20). Genes: metF (EFA69_10045, A0A3M9MWG8)
  (6S)-5-methyl-5,6,7,8-tetrahydrofolate + NAD(+) = (6R)-5,10-methylene-5,6,7,8-tetrahydrofolate + NADH + H(+) [RHEA:19821]
Member: methenyltetrahydrofolate cyclohydrolase (EC 3.5.4.9); methylenetetrahydrofolate dehydrogenase (NADP(+)) (EC 1.5.1.5). Genes: folD (EFA69_17820, A0A3M9MR11)
  (6R)-5,10-methenyltetrahydrofolate + H2O = (6R)-10-formyltetrahydrofolate + H(+) [RHEA:23700]
  (6R)-5,10-methylene-5,6,7,8-tetrahydrofolate + NADP(+) = (6R)-5,10-methenyltetrahydrofolate + NADPH [RHEA:22812]
